MapMan bin: Lipid metabolism > lipid droplet-associated activities > associated factor (OBAP)
Species: Trochodendron aralioides
Database: MapMan bin assignment (PLAZA 5.0)
Identifier: 5.9.7
Parent bin: Lipid metabolism > lipid droplet-associated activities

Genes assigned to this bin (3):
- TAR362G0607
- TAR629G0875
- TAR627G0273
